Organism: Natronoflexus pectinivorans. Proteins placed by automatic annotation (unreviewed entries).

Sub-pathway: dimethylallyl diphosphate from (2E)-4-hydroxy-3-methylbutenyl diphosphate
Step 1 of 1: 4-hydroxy-3-methylbut-2-enyl diphosphate reductase (EC 1.17.7.4). Genes: ispH (EV194_101239, A0A4R2GPH5)
  dimethylallyl diphosphate + 2 oxidized [2Fe-2S]-[ferredoxin] + H2O = (2E)-4-hydroxy-3-methylbut-2-enyl diphosphate + 2 reduced [2Fe-2S]-[ferredoxin] + 2 H(+) [RHEA:24825]
  isopentenyl diphosphate + 2 oxidized [2Fe-2S]-[ferredoxin] + H2O = (2E)-4-hydroxy-3-methylbut-2-enyl diphosphate + 2 reduced [2Fe-2S]-[ferredoxin] + 2 H(+) [RHEA:24488]

Pathway: dimethylallyl diphosphate biosynthesis (isoprenoid biosynthesis) in Natronoflexus pectinivorans.
